One subsystem of Nitrospiraceae bacterium isolate NOB02 (Dengtongchu/Genome-metabolic-model), a genome-scale metabolic model of Nitrospiraceae bacterium: 3 reactions and 2 genes.
The model file names no subsystems; reactions are grouped by the subsystem or pathway that their identifiers have in BiGG, VMH, KEGG or MetaCyc, so a group may be only a fragment of its pathway.

1. Dihydroneopterin aldolase
   Dihydroneopterin -> 2 Amino 4 hydroxy 6 hydroxymethyl 7 8 dihydropteridine + Glycolaldehyde  (cytosol)
   Genes: MEX5280866_1

2. Dihydropteroate synthase
   2 Amino 4 hydroxy 6 hydroxymethyl 7 8 dihydropteridine + 4-Aminobenzoate -> Dihydropteroate + H2O  (cytosol)
   Genes: MEX5282896_1

3. 5,6,7,8-Tetrahydrofolate:NADP+ oxidoreductase, EC 1.5.1.3
   Folate + 2 H+ + 2 NADPH -> 2 NADP+ + 5,6,7,8-Tetrahydrofolate  (cytosol)

Genes: MEX5280866_1, MEX5282896_1

Subsystem: Folate biosynthesis